# Arginine and proline metabolism - Kluyvera ascorbata
KEGG pathway kas00330
Organism: Kluyvera ascorbata (Prokaryotes > Bacteria > Enterobacteria > Kluyvera)
The steps and any description are KEGG's general ones. This genome's genes are matched to them by orthology.
Class: Metabolism > Amino acid metabolism

[Arginine succinyltransferase pathway, arginine => glutamate (module M00879, complete in this genome)]
1. L-Arginine => N2-Succinyl-L-arginine. Succinyl-CoA + L-Arginine <=> CoA + N2-Succinyl-L-arginine (R00832, EC 2.3.1.109). Catalysed by arginine N-succinyltransferase: astA (KATP_25900).
2. N2-Succinyl-L-arginine => N2-Succinyl-L-ornithine. N2-Succinyl-L-arginine + 2 H2O <=> N2-Succinyl-L-ornithine + CO2 + 2 Ammonia (R04189, EC 3.5.3.23). Catalysed by succinylarginine dihydrolase: astB (KATP_25880).
3. N2-Succinyl-L-ornithine => N-Succinyl-L-glutamate 5-semialdehyde. N2-Succinyl-L-ornithine + 2-Oxoglutarate <=> N-Succinyl-L-glutamate 5-semialdehyde + L-Glutamate (R04217, EC 2.6.1.81). Catalysed by succinylornithine aminotransferase: argD_2 (KATP_25910).
4. N-Succinyl-L-glutamate 5-semialdehyde => N-Succinyl-L-glutamate. N-Succinyl-L-glutamate 5-semialdehyde + NAD+ + H2O <=> N-Succinyl-L-glutamate + NADH + H+ (R05049, EC 1.2.1.71). Catalysed by succinylglutamic semialdehyde dehydrogenase: astD (KATP_25890).
5. N-Succinyl-L-glutamate => L-Glutamate. N-Succinyl-L-glutamate + H2O <=> L-Glutamate + Succinate (R00411, EC 3.5.1.96). Catalysed by succinylglutamate desuccinylase: astE (KATP_25870).

[Proline biosynthesis, glutamate => proline (module M00015, complete in this genome)]
1. L-Glutamate => L-Glutamyl 5-phosphate. ATP + L-Glutamate <=> ADP + L-Glutamyl 5-phosphate (R00239, EC 2.7.2.11). Catalysed by glutamate 5-kinase: proB (KATP_36380).
2. L-Glutamyl 5-phosphate => L-Glutamate 5-semialdehyde. L-Glutamate 5-semialdehyde + Orthophosphate + NADP+ <=> L-Glutamyl 5-phosphate + NADPH + H+ (R03313, EC 1.2.1.41). Catalysed by glutamate-5-semialdehyde dehydrogenase: proA (KATP_36370).
3. L-Glutamate 5-semialdehyde <=> (S)-1-Pyrroline-5-carboxylate. L-Glutamate 5-semialdehyde <=> (S)-1-Pyrroline-5-carboxylate + H2O (R03314). Non-enzymatic.
4. (S)-1-Pyrroline-5-carboxylate <=> L-Proline. L-Proline + NADP+ <=> (S)-1-Pyrroline-5-carboxylate + NADPH + H+ (R01251, EC 1.5.1.2). Catalysed by pyrroline-5-carboxylate reductase: proC (KATP_34890).

[Polyamine biosynthesis, arginine => ornithine => putrescine (module M00134, complete in this genome)]
1. L-Arginine => L-Ornithine. L-Arginine + H2O <=> L-Ornithine + Urea (R00551, EC 3.5.3.1). Catalysed by arginase: KATP_23260.
2. L-Ornithine => Putrescine. L-Ornithine <=> Putrescine + CO2 (R00670, EC 4.1.1.17). Catalysed by ornithine decarboxylase: KATP_07190, KATP_31920.

[Proline degradation, proline => glutamate (module M00970, complete in this genome)]
1. L-Proline => (S)-1-Pyrroline-5-carboxylate. L-Proline + Quinone <=> (S)-1-Pyrroline-5-carboxylate + Hydroquinone (R01253, EC 1.5.5.2). Catalysed by RHH-type transcriptional regulator, proline utilization regulon repressor / proline dehydrogenase / delta 1-pyrroline-5-carboxylate dehydrogenase: putA (KATP_28890).
2. (S)-1-Pyrroline-5-carboxylate <=> L-Glutamate 5-semialdehyde. L-Glutamate 5-semialdehyde <=> (S)-1-Pyrroline-5-carboxylate + H2O (R03314). Non-enzymatic.
3. L-Glutamate 5-semialdehyde => L-Glutamate. L-Glutamate 5-semialdehyde + NADP+ + H2O <=> L-Glutamate + NADPH + H+ (R13148, EC 1.2.1.88). Catalysed by RHH-type transcriptional regulator, proline utilization regulon repressor / proline dehydrogenase / delta 1-pyrroline-5-carboxylate dehydrogenase: putA.

[Polyamine biosynthesis, arginine => agmatine => putrescine => spermidine (module M00133, partly present)]
1. L-Arginine => Agmatine. L-Arginine <=> Agmatine + CO2 (R00566, EC 4.1.1.19). Catalysed by arginine decarboxylase: speA (KATP_07520).
2. Agmatine => Putrescine. Agmatine + H2O <=> Putrescine + Urea (R01157, EC 3.5.3.11). Catalysed by agmatinase: speB (KATP_07540).
3. New starting compound: S-Adenosyl-L-methionine => S-Adenosylmethioninamine. Reaction R00178. No gene is listed for this step.
4. S-Adenosylmethioninamine + Putrescine => Spermidine. Reaction R01920. No gene is listed for this step.

[Further reactions]
* N4-Acetylaminobutanal => 4-Acetamidobutanoate. N4-Acetylaminobutanal + NAD+ + H2O <=> 4-Acetamidobutanoate + NADH + H+ (R05050, EC 1.2.1.3). Catalysed by aldehyde dehydrogenase (NAD+): KATP_13710.
* (S)-1-Pyrroline-5-carboxylate <=> L-Proline. L-Proline + NAD+ <=> (S)-1-Pyrroline-5-carboxylate + NADH + H+ (R01248, EC 1.5.1.2). Catalysed by pyrroline-5-carboxylate reductase: proC.
* 4-Guanidinobutanamide => 4-Guanidinobutanoate. 4-Guanidinobutanamide + H2O <=> 4-Guanidinobutanoate + Ammonia (R03180, EC 3.5.1.4). Catalysed by amidase: KATP_26510, KATP_49390.
* 4-Aminobutyraldehyde => 4-Aminobutanoate. 4-Aminobutyraldehyde + NADP+ + H2O <=> 4-Aminobutanoate + NADPH + H+ (R01986, EC 1.2.1.3). Catalysed by aldehyde dehydrogenase (NAD+): KATP_13710.
* 4-Aminobutyraldehyde => 4-Aminobutanoate. 4-Aminobutyraldehyde + NAD+ + H2O <=> 4-Aminobutanoate + NADH + H+ (R02549, EC 1.2.1.19, 1.2.1.3). Catalysed by aldehyde dehydrogenase (NAD+): KATP_13710; aminobutyraldehyde dehydrogenase: prr (KATP_20780).
* Putrescine => N-Acetylputrescine. Acetyl-CoA + Putrescine <=> CoA + N-Acetylputrescine (R01154, EC 2.3.1.57). Catalysed by diamine N-acetyltransferase: KATP_15440.
* Putrescine => 4-Aminobutyraldehyde. Putrescine + 2-Oxoglutarate <=> 4-Aminobutyraldehyde + L-Glutamate (R01155, EC 2.6.1.82). Catalysed by putrescine aminotransferase: patA (KATP_05960).
* Creatinine => N-Methylhydantoin. Creatinine + H2O <=> N-Methylhydantoin + Ammonia (R02922, EC 3.5.4.21). Catalysed by cytosine/creatinine deaminase: codA (KATP_50490).
* L-Glutamate 5-semialdehyde => L-Glutamate. L-Glutamate 5-semialdehyde + NAD+ + H2O <=> L-Glutamate + NADH + H+ (R00245, EC 1.2.1.88). Catalysed by RHH-type transcriptional regulator, proline utilization regulon repressor / proline dehydrogenase / delta 1-pyrroline-5-carboxylate dehydrogenase: putA.
* (S)-1-Pyrroline-5-carboxylate => L-Glutamate. (S)-1-Pyrroline-5-carboxylate + NAD+ + 2 H2O <=> L-Glutamate + NADH + H+ (R00707, EC 1.2.1.88). Catalysed by RHH-type transcriptional regulator, proline utilization regulon repressor / proline dehydrogenase / delta 1-pyrroline-5-carboxylate dehydrogenase: putA.
* L-1-Pyrroline-3-hydroxy-5-carboxylate => Hydroxyproline. Hydroxyproline + NAD+ <=> L-1-Pyrroline-3-hydroxy-5-carboxylate + NADH + H+ (R03291, EC 1.5.1.2). Catalysed by pyrroline-5-carboxylate reductase: proC.
* L-1-Pyrroline-3-hydroxy-5-carboxylate => Hydroxyproline. Hydroxyproline + NADP+ <=> L-1-Pyrroline-3-hydroxy-5-carboxylate + NADPH + H+ (R03293, EC 1.5.1.2). Catalysed by pyrroline-5-carboxylate reductase: proC.
* L-4-Hydroxyglutamate semialdehyde => L-erythro-4-Hydroxyglutamate. L-erythro-4-Hydroxyglutamate + NADH + H+ <=> L-4-Hydroxyglutamate semialdehyde + NAD+ + H2O (R05051, EC 1.2.1.88). Catalysed by RHH-type transcriptional regulator, proline utilization regulon repressor / proline dehydrogenase / delta 1-pyrroline-5-carboxylate dehydrogenase: putA.
* L-erythro-4-Hydroxyglutamate => (4R)-4-Hydroxy-2-oxoglutarate. L-erythro-4-Hydroxyglutamate + 2-Oxoglutarate <=> (4R)-4-Hydroxy-2-oxoglutarate + L-Glutamate (R05052, EC 2.6.1.1). Catalysed by aspartate aminotransferase: KATP_29810.
* L-1-Pyrroline-3-hydroxy-5-carboxylate => L-erythro-4-Hydroxyglutamate. L-1-Pyrroline-3-hydroxy-5-carboxylate + NAD+ + 2 H2O <=> L-erythro-4-Hydroxyglutamate + NADH + H+ (R04444, EC 1.2.1.88). Catalysed by RHH-type transcriptional regulator, proline utilization regulon repressor / proline dehydrogenase / delta 1-pyrroline-5-carboxylate dehydrogenase: putA.
* L-1-Pyrroline-3-hydroxy-5-carboxylate => L-erythro-4-Hydroxyglutamate. L-1-Pyrroline-3-hydroxy-5-carboxylate + NADP+ + 2 H2O <=> L-erythro-4-Hydroxyglutamate + NADPH + H+ (R04445, EC 1.2.1.88). Catalysed by RHH-type transcriptional regulator, proline utilization regulon repressor / proline dehydrogenase / delta 1-pyrroline-5-carboxylate dehydrogenase: putA.

[Modules complete in this genome]
* Polyamine biosynthesis, arginine => ornithine => putrescine (M00134)
* Proline biosynthesis, glutamate => proline (M00015)
* Arginine succinyltransferase pathway, arginine => glutamate (M00879)
* Proline degradation, proline => glutamate (M00970)
